Organism: Novosphingobium resinovorum. Proteins placed by automatic annotation (unreviewed entries).

Sub-pathway: sirohydrochlorin from precorrin-2
Step 1 of 1: precorrin-2 dehydrogenase (EC 1.3.1.76). Genes: BES08_15660 (A0A1D8A7D3)
  precorrin-2 + NAD(+) = sirohydrochlorin + NADH + 2 H(+) [RHEA:15613]

Not placed at a step:
Other members. Genes: BES08_00845 (A0A031K5B8), BES08_18750 (A0A1D8AA02)

Pathway: siroheme biosynthesis (porphyrin-containing compound metabolism) in Novosphingobium resinovorum.
